Thiamine biosynthesis in Natrinema J7-2

Genome GCF_000281695.1 (Euryarchaeota); 9 of 11 orthologous groups present.

- ThiC, 4-amino-2-methyl-5-hydroxymethylpyrimidine (HMP) synthase ThiC (COG0422; EC 4.1.99.17): NJ7G_RS15855 (WP_014865443.1, 481 aa)
- ThiD, Hydroxymethylpyrimidine/phosphomethylpyrimidine kinase (COG0351; EC 2.7.1.49;EC 2.7.4.7): NJ7G_RS09375 (WP_014864255.1, 453 aa)
- ThiS, Sulfur carrier protein ThiS (COG2104): NJ7G_RS02035 (WP_014862899.1, 83 aa)
- ThiE, Thiamine monophosphate synthase (COG0352; EC 2.5.1.3): NJ7G_RS01240 (WP_014862753.1, 221 aa)
- ThiI, Adenylyl- and sulfurtransferase ThiI (COG0301; EC 2.8.1.4): NJ7G_RS14425 (WP_014865207.1, 392 aa)
- ThiH, 2-iminoacetate synthase ThiH (COG1060; EC 4.1.99.19): NJ7G_RS16570 (WP_014865578.1, 392 aa), NJ7G_RS16595 (WP_014865585.1, 459 aa)
- ThiL, Thiamine monophosphate kinase (COG0611; EC 2.7.4.16): NJ7G_RS11030 (WP_014864587.1, 292 aa)
- ThiM, Hydroxyethylthiazole kinase (COG2145; EC 2.7.1.50): NJ7G_RS01235 (WP_014862752.1, 276 aa)
- ThiR, Thiamin biosynthesis enzyme, contains thiamin monophosphate synthase domain (COG1992): NJ7G_RS04725 (WP_014863388.1, 308 aa), NJ7G_RS09375 (WP_014864255.1, 453 aa), NJ7G_RS15510 (WP_008457769.1, 299 aa)
Not found in this genome: ThiG (COG2022), ThiN (COG1564)
